Organism: Asparagus officinalis
Source: MapMan bin assignment (PLAZA 5.0)

Genes assigned to this bin (3):
- evm.TU.AsparagusV1_08.1622.V1.1
- evm.TU.AsparagusV1_05.3304.V1.1
- evm.TU.AsparagusV1_03.3127.V1.1

MapMan bin: Solute transport > primary active transport > VHP PPase family > proton-translocating pyrophosphatase (VHP1)
Identifier: 24.1.4.1
Parent bin: Solute transport > primary active transport > VHP PPase family
